DUMP biosynthesis in Varunaivibrio sulfuroxidans

Class: Pyrimidine metabolism. Proteins placed by automatic annotation (unreviewed entries).

Sub-pathway: dUMP from dCTP (dUTP route)
Step 2 of 2: dUTP diphosphatase (EC 3.6.1.23). Genes: dut (EDD55_101449, A0A4R3JHW9)
  dUTP + H2O = dUMP + diphosphate + H(+) [RHEA:10248]
